Organism: Tistlia consotensis USBA 355. Proteins placed by automatic annotation (unreviewed entries).

Member: 3-hydroxyacyl-CoA dehydrogenase (EC 1.1.1.35). Genes: SAMN05428998_103189 (A0A1Y6BCJ5)
  a (3S)-3-hydroxyacyl-CoA + NAD(+) = a 3-oxoacyl-CoA + NADH + H(+) [RHEA:22432]

Pathway: fatty acid beta-oxidation (lipid metabolism) in Tistlia consotensis USBA 355.
